Organism: Cenchrus purpureus
Source: MapMan bin assignment (PLAZA 5.0)

Genes assigned to this bin (10):
GWHGAORA007482, GWHGAORA012264, GWHGAORA012272, GWHGAORA017347, GWHGAORA017386, GWHGAORA017564, GWHGAORA037232, GWHGAORA048334, GWHGAORA053623, GWHGAORA053844

MapMan bin: RNA processing > pre-mRNA splicing > spliceosome-associated non-snRNP factor activities > splicing factor (NSR)
Identifier: 16.2.6.6
Parent bin: RNA processing > pre-mRNA splicing > spliceosome-associated non-snRNP factor activities
